Glycine cleavage in Nonomuraea ATCC 55076

Genome GCF_002057455.1 (Actinomycetota); 5 of 5 orthologous groups present.

- GcvP1, Glycine cleavage system protein P (pyridoxal-binding), N-terminal domain (COG0403; EC 1.4.4.2): BKM31_RS24025 (WP_080040277.1, 943 aa)
- GcvP2, Glycine cleavage system protein P (pyridoxal-binding), C-terminal domain (COG1003; EC 1.4.4.2): BKM31_RS24025 (WP_080040277.1, 943 aa)
- GcvT, Glycine cleavage system protein T (aminomethyltransferase) (COG0404; EC 2.1.2.10): BKM31_RS27775 (WP_080040959.1, 786 aa), BKM31_RS33840 (WP_080041999.1, 809 aa), BKM31_RS36300 (WP_080042418.1, 361 aa)
- GcvH, Glycine cleavage system protein H (lipoate-binding) (COG0509): BKM31_RS36305 (WP_080042419.1, 129 aa)
- Lpd, Dihydrolipoyl dehydrogenase (COG1249; EC 1.8.1.4): BKM31_RS03080 (WP_222107501.1, 477 aa), BKM31_RS22710 (WP_080040047.1, 174 aa), BKM31_RS29385 (WP_080041220.1, 454 aa), BKM31_RS39875 (WP_080043018.1, 462 aa), BKM31_RS47920 (WP_080044429.1, 468 aa), BKM31_RS48900 (WP_080047436.1, 459 aa), BKM31_RS50580 (WP_080044952.1, 479 aa), BKM31_RS58620 (WP_080046295.1, 467 aa), BKM31_RS60105 (WP_155127864.1, 148 aa), BKM31_RS62015 (WP_230466012.1, 589 aa)
